Pathway: Methane metabolism - Rhizophagus irregularis
KEGG pathway rie00680
Organism: Rhizophagus irregularis (Eukaryotes > Fungi > Fungi incertae sedis > Mucoromycota)
Derived from the reference map by orthology, which does not show that the pathway is active here.
Class: Metabolism > Energy metabolism

Methane is metabolized principally by methanotrophs and methanogens in the global carbon cycle. Methanotrophs consume methane as the only source of carbon, while methanogens produce methane as a metabolic byproduct. Methylotrophs, which are microorganisms that can obtain energy for growth by oxidizing one-carbon compounds, such as methanol and methane, are situated between methanotrophs and methanogens. Methanogens can obtain energy for growth by converting a limited number of substrates to methane under anaerobic conditions. Three types of methanogenic pathways are known: CO2 to methane, methanol to methane, and acetate to methane. Methanogens use 2-mercaptoethanesulfonate (CoM; coenzyme M) as the terminal methyl carrier in methanogenesis and have four enzymes for CoM biosynthesis. Coenzyme B-Coenzyme M heterodisulfide reductase (Hdr), requiring for the final reaction steps of methanogenic pathway, is divided into two types: cytoplasmic HdrABC in most methanogens and membrane-bound HdrED in Methanosarcina species. In methanotrophs and methyltrophs methane is oxidized to form formaldehyde, which is at the diverging point for further oxidation to CO2 for energy source and assimilation for biosynthesis. There are three pathways that convert formaldehyde to C2 or C3 compounds: serine pathway, ribulose monophosphate pathway, and xylulose monophosphate pathway. The first two pathways are found in prokaryotes and the third is found in yeast. As a special case of methylotrophs, various amines can be used as carbon sources in trimethylamine metabolism.

## Reactions
Glycerone => Glycerone phosphate. ATP + Glycerone <=> ADP + Glycerone phosphate (R01011, EC 2.7.1.29). Catalysed by triose/dihydroxyacetone kinase / FAD-AMP lyase (cyclizing): OCT59_021647.
